Organism: Phyllostachys edulis
Source: MapMan bin assignment (PLAZA 5.0)

Genes assigned to this bin (2):
- PH02Gene11594
- PH02Gene26699

MapMan bin: DNA damage response > base excision repair (BER) > DNA ligase (LIG1)
Identifier: 14.5.5
Parent bin: DNA damage response > base excision repair (BER)
